Asparagine biosynthesis in Afipia carboxidovorans OM5

Genome GCF_000218565.1 (Alphaproteobacteria); 1 of 2 orthologous groups present.

- AsnB, Asparagine synthetase B (glutamine-hydrolyzing) (COG0367; EC 6.3.5.4): OCA5_RS03250 (WP_012564615.1, 598 aa)
  L-aspartate + L-glutamine + ATP + H2O = L-asparagine + L-glutamate + AMP + diphosphate + H(+)
Not found in this genome: AsnA (COG2502)
